Organism: Acinetobacter vivianii. Proteins placed by automatic annotation (unreviewed entries).

Sub-pathway: XMP from xanthine
Step 1 of 1: xanthine phosphoribosyltransferase (EC 2.4.2.22). Genes: xpt (F892_00222, N8W1Z4)
  XMP + diphosphate = xanthine + 5-phospho-alpha-D-ribose 1-diphosphate [RHEA:10800]

Pathway: XMP biosynthesis via salvage pathway (purine metabolism) in Acinetobacter vivianii.
